Protein modification > phosphorylation > protein serine/threonine phosphatase superfamily > PPP Fe-Zn-dependent phosphatase families > PP2A-class  phosphatase complexes > regulatory component B2
Saccharum spontaneum, MapMan bin assignment (PLAZA 5.0)

Identifier: 18.4.25.1.2.4
Parent bin: Protein modification > phosphorylation > protein serine/threonine phosphatase superfamily > PPP Fe-Zn-dependent phosphatase families > PP2A-class  phosphatase complexes

Genes assigned to this bin (8):
Sspon.01G0026640-1A, Sspon.01G0055130-1C, Sspon.01G0055130-2D, Sspon.04G0016230-2C, Sspon.07G0013000-1A, Sspon.07G0013000-2C, Sspon.07G0013000-3D, Sspon.07G0026370-1B
